Organism: Chitinophaga eiseniae. Proteins placed by automatic annotation (unreviewed entries).

Sub-pathway: menaquinol from 1,4-dihydroxy-2-naphthoate
Step 2 of 2: demethylmenaquinone methyltransferase (EC 2.1.1.163). Genes: ubiE (HGH91_13730, A0A847SD15)
  a 2-demethylmenaquinol + S-adenosyl-L-methionine = a menaquinol + S-adenosyl-L-homocysteine + H(+) [RHEA:42640]

Not placed at a step:
Member: futalosine hydrolase (EC 3.2.2.26). Genes: mqnB (SAMN04488128_102263, A0A1T4QAE9), mqnB (HGH91_29995, A0A847ST30)
  futalosine + H2O = dehypoxanthine futalosine + hypoxanthine [RHEA:25904]
Member: aminodeoxyfutalosine synthase (EC 2.5.1.120). Genes: mqnE (SAMN04488128_1011721, A0A1T4NRR1), mqnE (HGH91_25855, A0A847SVR0)
  3-[(1-carboxyvinyl)-oxy]benzoate + S-adenosyl-L-methionine + H2O = 6-amino-6-deoxyfutalosine + hydrogencarbonate + L-methionine + H(+) [RHEA:33075]
Member: 5,8-dihydroxy-2-naphthoate synthase (EC 4.1.99.29). Genes: mqnD (SAMN04488128_102264, A0A1T4QAR4), mqnD (HGH91_29990, A0A847SRA0)
  cyclic dehypoxanthinylfutalosinate = 1,4-dihydroxy-6-naphthoate + dihydroxyacetone [RHEA:33087]
Member: chorismate dehydratase (EC 4.2.1.151). Genes: mqnA (SAMN04488128_106271, A0A1T4TUI4), mqnA (HGH91_03570, A0A847S314)
  chorismate = 3-[(1-carboxyvinyl)-oxy]benzoate + H2O [RHEA:40051]

Pathway: menaquinone biosynthesis (quinol/quinone metabolism) in Chitinophaga eiseniae.
